Organism: Aliiroseovarius pelagivivens. Proteins placed by automatic annotation (unreviewed entries).

Sub-pathway: L-tryptophan from chorismate
Step 1 of 5: anthranilate synthase (EC 4.1.3.27). Genes: trpE (ALP8811_01577, A0A2R8AKZ5)
  chorismate + L-glutamine = anthranilate + pyruvate + L-glutamate + H(+) [RHEA:21732]
Step 2 of 5: anthranilate phosphoribosyltransferase (EC 2.4.2.18). Genes: trpD (ALP8811_01725, A0A2R8AL25)
  N-(5-phospho-beta-D-ribosyl)anthranilate + diphosphate = 5-phospho-alpha-D-ribose 1-diphosphate + anthranilate [RHEA:11768]
Step 3 of 5: phosphoribosylanthranilate isomerase (EC 5.3.1.24). Genes: trpF (ALP8811_00244, A0A2R8AHB6)
  N-(5-phospho-beta-D-ribosyl)anthranilate = 1-(2-carboxyphenylamino)-1-deoxy-D-ribulose 5-phosphate [RHEA:21540]
Step 4 of 5: indole-3-glycerol-phosphate synthase (EC 4.1.1.48). Genes: trpC (ALP8811_01726, A0A2R8AL00)
  1-(2-carboxyphenylamino)-1-deoxy-D-ribulose 5-phosphate + H(+) = (1S,2R)-1-C-(indol-3-yl)glycerol 3-phosphate + CO2 + H2O [RHEA:23476]
Step 5 of 5: tryptophan synthase (EC 4.2.1.20). Genes: trpB_1 (ALP8811_00245, A0A2R8AGW6), trpA (ALP8811_01978, A0A2R8ALT1), trpB_2 (ALP8811_03026, A0A2R8ASR9)
  (1S,2R)-1-C-(indol-3-yl)glycerol 3-phosphate + L-serine = D-glyceraldehyde 3-phosphate + L-tryptophan + H2O [RHEA:10532]

Pathway: L-tryptophan biosynthesis (amino-acid biosynthesis) in Aliiroseovarius pelagivivens.
